Organism: Ancylobacter pratisalsi. Proteins placed by automatic annotation (unreviewed entries).

Sub-pathway: lipid IV(A) from (3R)-3-hydroxytetradecanoyl-[acyl-carrier-protein] and UDP-N-acetyl-alpha-D-glucosamine
Step 2 of 6: UDP-3-O-acyl-N-acetylglucosamine deacetylase (EC 3.5.1.108). Genes: lpxC (G3A50_06785, A0A6P1YMI5)
  a UDP-3-O-[(3R)-3-hydroxyacyl]-N-acetyl-alpha-D-glucosamine + H2O = a UDP-3-O-[(3R)-3-hydroxyacyl]-alpha-D-glucosamine + acetate [RHEA:67816]
Step 6 of 6: tetraacyldisaccharide 4'-kinase (EC 2.7.1.130). Genes: lpxK (G3A50_08885, A0A6P1YQ06)
  a lipid A disaccharide + ATP = a lipid IVA + ADP + H(+) [RHEA:67840]

Pathway: lipid IV(A) biosynthesis (glycolipid biosynthesis) in Ancylobacter pratisalsi.
